L-phenylalanine biosynthesis in Granulicella aggregans

Class: Amino-acid biosynthesis. Proteins placed by automatic annotation (unreviewed entries).

Sub-pathway: phenylpyruvate from prephenate
Step 1 of 1: prephenate dehydratase (EC 4.2.1.51). Genes: pheA (HDF16_000333, A0A7W7Z9R3)
  prephenate + H(+) = 3-phenylpyruvate + CO2 + H2O [RHEA:21648]
